# RNA processing > RNA modification > tRNA methylation > TRM8-TRM82 tRNA guanosine-methyltransferase complex > component TRM82

Organism: Micromonas commoda
Source: MapMan bin assignment (PLAZA 5.0)

Genes assigned to this bin (1):
- MCO04G388

Identifier: 16.5.7.3.2
Parent bin: RNA processing > RNA modification > tRNA methylation > TRM8-TRM82 tRNA guanosine-methyltransferase complex
